THRBIOSYN-GS in Enterocloster clostridioformis
Subsystem of YL32 (AGStecher/OMM12-Resource), a genome-scale metabolic model of Enterocloster clostridioformis. It holds 7 reactions and 4 genes.

reaction | equation | compartment | EC | gene rule | PMID
ATP:L-aspartate 4-phosphotransferase | ATP + L-Aspartate <=> ADP + 4-Phospho-L-aspartate | cytosol | 2.7.2.4 | QQQ98838_1 | -
L-Aspartate-4-semialdehyde:NADP+ oxidoreductase (phosphorylating) | Phosphate + NADP + L-Aspartate4-semialdehyde <=> H+ + NADPH + 4-Phospho-L-aspartate | cytosol | 1.2.1.11 | QQR00516_1 | -
L-Homoserine:NAD+ oxidoreductase | H+ + NADH + L-Aspartate4-semialdehyde => NAD + L-Homoserine | cytosol | 1.1.1.3 | QQR02969_1 | -
ATP:L-homoserine O-phosphotransferase | ATP + L-Homoserine => H+ + ADP + O-Phospho-L-homoserine | cytosol | 2.7.1.39 | - | -
O-phospho-L-homoserine phosphate-lyase (adding water;L-threonine-forming) | H2O + O-Phospho-L-homoserine <=> Phosphate + L-Threonine | cytosol | 4.2.3.1 | QQR03199_1 | -
L-Homoserine:NADP+ oxidoreductase | H+ + NADPH + L-Aspartate4-semialdehyde => NADP + L-Homoserine | cytosol | 1.1.1.3 | QQR02969_1 | -
O-Phospho-4-hydroxy-L-threonine phospho-lyase (adding water) | H2O + 4-(Phosphonooxy)-threonine <=> Phosphate + 4-Hydroxy-L-threonine | cytosol | 4.2.3.1 | QQR03199_1 | -